L-histidine biosynthesis in Corticibacter populi

Class: Amino-acid biosynthesis. Proteins placed by automatic annotation (unreviewed entries).

Sub-pathway: L-histidine from 5-phospho-alpha-D-ribose 1-diphosphate
Step 1 of 9: ATP phosphoribosyltransferase (EC 2.4.2.17). Genes: hisG (D8I35_01165, A0A3M6QXL9)
  1-(5-phospho-beta-D-ribosyl)-ATP + diphosphate = 5-phospho-alpha-D-ribose 1-diphosphate + ATP [RHEA:18473]
Step 2 of 9: phosphoribosyl-ATP diphosphatase (EC 3.6.1.31). Genes: hisE (D8I35_04420, A0A3M6QZA1)
  1-(5-phospho-beta-D-ribosyl)-ATP + H2O = 1-(5-phospho-beta-D-ribosyl)-5'-AMP + diphosphate + H(+) [RHEA:22828]
Step 3 of 9: phosphoribosyl-AMP cyclohydrolase (EC 3.5.4.19); phosphoribosyl-ATP diphosphatase (EC 3.6.1.31). Genes: hisI (D8I35_03800, A0A3M6QYZ8), hisI (D8I35_04425, A0A3M6QZF1)
  1-(5-phospho-beta-D-ribosyl)-5'-AMP + H2O = 1-(5-phospho-beta-D-ribosyl)-5-[(5-phospho-beta-D-ribosylamino)methylideneamino]imidazole-4-carboxamide [RHEA:20049]
  1-(5-phospho-beta-D-ribosyl)-ATP + H2O = 1-(5-phospho-beta-D-ribosyl)-5'-AMP + diphosphate + H(+) [RHEA:22828]
Step 4 of 9: 1-(5-phosphoribosyl)-5-[(5-phosphoribosylamino)methylideneamino]imidazole-4-carboxamide isomerase (EC 5.3.1.16). Genes: hisA (D8I35_04440, A0A3M6QZH5)
  1-(5-phospho-beta-D-ribosyl)-5-[(5-phospho-beta-D-ribosylamino)methylideneamino]imidazole-4-carboxamide = 5-[(5-phospho-1-deoxy-D-ribulos-1-ylimino)methylamino]-1-(5-phospho-beta-D-ribosyl)imidazole-4-carboxamide [RHEA:15469]
Step 5 of 9: imidazole glycerol-phosphate synthase (EC 4.3.2.10). Genes: hisF (D8I35_04430, A0A3M6R0E1)
  5-[(5-phospho-1-deoxy-D-ribulos-1-ylimino)methylamino]-1-(5-phospho-beta-D-ribosyl)imidazole-4-carboxamide + L-glutamine = D-erythro-1-(imidazol-4-yl)glycerol 3-phosphate + 5-amino-1-(5-phospho-beta-D-ribosyl)imidazole-4-carboxamide + L-glutamate + H(+) [RHEA:24793]
Step 5 of 9: imidazole glycerol-phosphate synthase (EC 4.3.2.10); glutaminase (EC 3.5.1.2). Genes: hisH (D8I35_04445, A0A3M6R0M1)
  5-[(5-phospho-1-deoxy-D-ribulos-1-ylimino)methylamino]-1-(5-phospho-beta-D-ribosyl)imidazole-4-carboxamide + L-glutamine = D-erythro-1-(imidazol-4-yl)glycerol 3-phosphate + 5-amino-1-(5-phospho-beta-D-ribosyl)imidazole-4-carboxamide + L-glutamate + H(+) [RHEA:24793]
  L-glutamine + H2O = L-glutamate + NH4(+) [RHEA:15889]
Step 6 of 9: imidazoleglycerol-phosphate dehydratase (EC 4.2.1.19). Genes: hisB (D8I35_04450, A0A3M6QZL1)
  D-erythro-1-(imidazol-4-yl)glycerol 3-phosphate = 3-(imidazol-4-yl)-2-oxopropyl phosphate + H2O [RHEA:11040]
Step 7 of 9: histidinol-phosphate transaminase (EC 2.6.1.9). Genes: hisC (D8I35_05775, A0A3M6R025)
  L-histidinol phosphate + 2-oxoglutarate = 3-(imidazol-4-yl)-2-oxopropyl phosphate + L-glutamate [RHEA:23744]
Step 9 of 9: histidinol dehydrogenase (EC 1.1.1.23). Genes: hisD (D8I35_01170, A0A3M6QXM3)
  L-histidinol + 2 NAD(+) + H2O = L-histidine + 2 NADH + 3 H(+) [RHEA:20641]

Not placed at a step:
Other members. Genes: hisZ (D8I35_05885, A0A3M6R036)
